Type III secretion system in Selenomonas ruminantium sub lactilytica TAM6421

Genome GCF_000284095.1 (Negativicutes); 6 of 37 orthologous groups present.

- FlgN, Flagellar biosynthesis/type III secretory pathway chaperone FlgN (COG3418): SELR_RS17905 (WP_014425598.1, 160 aa)
- MltE, Lytic murein transglycosylase or regulatory protein (may contain LysM/invasin domain), includes type III secretion system proteins IagB/IpgF/YsaH (COG0741): SELR_RS02840 (WP_014423692.1, 209 aa), SELR_RS06735 (WP_014424466.1, 179 aa), SELR_RS07685 (WP_041914680.1, 186 aa), SELR_RS15130 (WP_014425989.1, 2490 aa)
- SctL, Flagellar biosynthesis/Type III secretion system stator protein FliH/YscL/OrgB/HrpE, SctL family (COG1317): SELR_RS02825 (WP_014423689.1, 263 aa)
- SctN, Flagellar biosynthesis/Type III secretion system ATPase FliI/YscN/InvC/EscN, SctN family (COG1157): SELR_RS02830 (WP_014423690.1, 446 aa)
- SctQ, Flagellar biosynthesis/Type III secretion system protein FliN/YscQ/SpaO/HrcQ, SctQ family (COG1886): SELR_RS02880 (WP_014423700.1, 423 aa)
- YlqH, Type III secretion system substrate exporter, FlhB-like (COG2257): SELR_RS10445 (WP_014425196.1, 110 aa)
Not found in this genome: LcrH (COG6021), LcrQ (COG6030), SctA (COG6009), SctB (COG6010), SctD (COG6011), SctE (COG5613), SctF (COG6012), SctG (COG3126), SctI (COG6013), SctJ (COG4669), SctK (COG6014), SctO (COG6015), SctP (COG6016), SctR (COG4790), SctS (COG4794), SctT (COG4791), SctU (COG4792), SctV (COG4789), SctW (COG6017), SycN (COG6023), TyeA (COG6024), YopE (COG6025), YopH (COG5599), YopM (COG4886), YopP (COG6026), YopR (COG6028), YopT (COG6029), YscB (COG6020), YscE (COG6019), YscG (COG6018), YscX (COG6022)
